Pathway: Various types of N-glycan biosynthesis - Emys orbicularis (European pond turtle)
KEGG pathway eob00513
Organism: Emys orbicularis (European pond turtle) (Eukaryotes > Animals > Reptiles > Testudines)
Projected from a reference pathway through KEGG orthologs, so not all of it need apply to this organism.
Only part of this genome's gene assignments is listed here.
Class: Metabolism > Glycan biosynthesis and metabolism

Reactions
(Glc)3 (GlcNAc)2 (Man)9 (PP-Dol)1 + Protein asparagine => Dolichyl diphosphate + (Glc)3 (GlcNAc)2 (Man)9 (Asn)1. Protein asparagine + G00008 <=> Dolichyl diphosphate + G00009 (R05976, EC 2.4.99.18). Catalysed by dolichyl-diphosphooligosaccharide---protein glycosyltransferase subunit 4: OST4 (135876581); dolichyl-diphosphooligosaccharide---protein glycosyltransferase: STT3B (135875055), STT3A (135889111); dolichyl-diphosphooligosaccharide---protein glycosyltransferase subunit 1 (ribophorin I): RPN1 (135880828); dolichyl-diphosphooligosaccharide---protein glycosyltransferase subunit 2 (ribophorin II): RPN2 (135886307); dolichyl-diphosphooligosaccharide---protein glycosyltransferase subunit DAD1/OST2: DAD1 (135886965); dolichyl-diphosphooligosaccharide---protein glycosyltransferase subunit DDOST/WBP1: DDOST (135893383); dolichyl-diphosphooligosaccharide---protein glycosyltransferase subunit MAGT1/TUSC3: TUSC3 (135879118), MAGT1 (135883562); oligosaccharyltransferase complex subunit OSTC: OSTC (135878889); transmembrane protein 258: TMEM258 (135877629).
(GlcNAc)2 (Man)9 (Asn)1 => (GlcNAc)2 (Man)8 (Asn)1. H2O + G00011 <=> D-Mannose + G10694 (R06722, EC 3.2.1.209). Catalysed by endoplasmic reticulum Man9GlcNAc2 1,2-alpha-mannosidase: MAN1B1 (135891292).
(GlcNAc)2 (Man)8 (Asn)1 => (GlcNAc)2 (Man)5 (Asn)1. G10694 + 3 H2O <=> G00012 + 3 D-Mannose (R12479, EC 3.2.1.113). Catalysed by mannosyl-oligosaccharide alpha-1,2-mannosidase: MAN1A1 (135875629), MAN1A2 (135882091), MAN1C1 (135893759).
(GlcNAc)2 (Man)5 (Asn)1 => (GlcNAc)3 (Man)5 (Asn)1. UDP-N-acetyl-D-glucosamine + G00012 <=> UDP + G00013 (R05983, EC 2.4.1.101). Catalysed by alpha-1,3-mannosyl-glycoprotein beta-1,2-N-acetylglucosaminyltransferase: MGAT1 (135888423).
(GlcNAc)3 (Man)5 (Asn)1 => (GlcNAc)3 (Man)3 (Asn)1. G00013 + 2 H2O <=> G00014 + 2 alpha-D-Mannose (R05984, EC 3.2.1.114). Catalysed by alpha-mannosidase II: MAN2A1 (135880179), MAN2A2 (135884646).
(GlcNAc)3 (Man)3 (Asn)1 => (GlcNAc)4 (Man)3 (Asn)1. UDP-N-acetyl-D-glucosamine + G00014 <=> UDP + G00015 (R05985, EC 2.4.1.143). Catalysed by alpha-1,6-mannosyl-glycoprotein beta-1,2-N-acetylglucosaminyltransferase: MGAT2 (135877108).
(GlcNAc)4 (Man)3 (Asn)1 => Core fucose. GDP-L-fucose + G00015 <=> GDP + Core fucose (R05988, EC 2.4.1.68). Catalysed by glycoprotein 6-alpha-L-fucosyltransferase: FUT8 (135877303).
Core fucose => (Gal)2 (GlcNAc)4 (LFuc)1 (Man)3 (Asn)1. 2 UDP-D-galactose + Core fucose <=> 2 UDP + G00017 (R05989, EC 2.4.1.38). Catalysed by beta-1,4-galactosyltransferase 1: B4GALT1 (135879995); beta-1,4-galactosyltransferase 2: B4GALT2 (135882452).
(GlcNAc)3 (Man)3 (Asn)1 => (GlcNAc)3 (LFuc)1 (Man)3 (Asn)1. GDP-L-fucose + G00014 <=> GDP + G10770 (R09319, EC 2.4.1.68). Catalysed by glycoprotein 6-alpha-L-fucosyltransferase: FUT8.
(Gal)1 (GlcNAc)3 (LFuc)1 (Man)3 (Asn)1 => (Gal)1 (GlcNAc)2 (LFuc)1 (Man)3 (Asn)1. G13057 + H2O <=> N-Acetyl-D-glucosamine + G13058 (R09323, EC 3.2.1.52). Catalysed by hexosaminidase: HEXD (135888067).
UDP-N-acetyl-D-glucosamine + N-Acetyl-D-glucosaminyldiphosphodolichol <=> UDP + N,N'-Chitobiosyldiphosphodolichol (R05970, EC 2.4.1.141). Catalysed by beta-1,4-N-acetylglucosaminyltransferase: ALG13 (135883689); beta-1,4-N-acetylglucosaminyltransferase: ALG14 (135882778).
GDP-D-mannose + G00003 <=> GDP + G00004 (R05973, EC 2.4.1.132). Catalysed by alpha-1,3/alpha-1,6-mannosyltransferase: ALG2 (135874376).
UDP-N-acetyl-D-glucosamine + G00015 <=> UDP + G00020 (R05987, EC 2.4.1.145). Catalysed by alpha-1,3-mannosylglycoprotein beta-1,4-N-acetylglucosaminyltransferase A/B: MGAT4A (135882080), MGAT4B (135882605).
G00005 + GDP-D-mannose <=> G10526 + GDP (R06127, EC 2.4.1.131). Catalysed by alpha-1,2-mannosyltransferase: ALG11 (135884379).
G10526 + GDP-D-mannose <=> G00006 + GDP (R06128, EC 2.4.1.131). Catalysed by alpha-1,2-mannosyltransferase: ALG11.
GDP-D-mannose + G00004 <=> GDP + G00005 (R06238, EC 2.4.1.257). Catalysed by alpha-1,3/alpha-1,6-mannosyltransferase: ALG2.
Dolichyl phosphate D-mannose + G10596 <=> Dolichyl phosphate + G10597 (R06260, EC 2.4.1.260). Catalysed by alpha-1,6-mannosyltransferase: ALG12 (135879425).
Dolichyl phosphate D-mannose + G10597 <=> Dolichyl phosphate + G00007 (R06261, EC 2.4.1.261). Catalysed by alpha-1,2-mannosyltransferase: 135889185.

Interactions and regulation (reference wiring, genes placed by orthology)
Key: -> activation, -| inhibition, => induced expression, =| repressed expression, --- binding, -+- dissociation, ..> indirect effect, -/- lost interaction, ... state change.
MAN1B1 is linked to MAN1A1/MAN1A2/MAN1C1 (relation type not given)
MAN1A1/MAN1A2/MAN1C1 is linked to MGAT1 (relation type not given)
MGAT1 is linked to MAN2A1/MAN2A2 (relation type not given)
MAN2A1/MAN2A2 is linked to MGAT2 (relation type not given)

Other genes on the map
ST3GAL3 (135882270): N-acetyllactosaminide alpha-2,3-sialyltransferase (sialyltransferase 6) [K00781; EC 2.4.3.6]
CHST8 (135889037): carbohydrate 4-sulfotransferase 8 [K09672; EC 2.8.2.-]
MGAT4C (135895360): alpha-1,3-mannosylglycoprotein beta-1,4-N-acetylglucosaminyltransferase C [K13748; EC 2.4.1.201, 2.4.1.145]

Modules complete in this genome
N-glycosylation by oligosaccharyltransferase (M00072)
